L-phenylalanine biosynthesis in Streptomyces afghaniensis 772

Class: Amino-acid biosynthesis. Proteins placed by automatic annotation (unreviewed entries).

Sub-pathway: phenylpyruvate from prephenate
Step 1 of 1: prephenate dehydratase (EC 4.2.1.51). Genes: STAFG_5434 (S4NGI5)
  prephenate + H(+) = 3-phenylpyruvate + CO2 + H2O [RHEA:21648]
